WASF1
Organism: Homo sapiens
Evidence: text mining, prediction, high-throughput screens or automatic expansion of pathway diagrams; not curated as such by hand
Identifier: Q92558
Protein name: Actin-binding protein WASF1

Text-mined or predicted regulation:
CDK5R1 (Cyclin-dependent kinase 5 activator 1) acts on WASF1 [Sparser; PMID 20403076, 26634693]
ATF5 (Cyclic AMP-dependent transcription factor ATF-5) induces transcription of WASF1 [ExTRI; PMID 17481396]
RUNX1 (Runt-related transcription factor 1) regulates transcription of WASF1 [PAZAR, DoRothEA confidence D; PMID 20019798]
Transcription factors without a cited paper, each regulates transcription of WASF1: CEBPA, CTCF, E2F1, E2F4, ESR1, ETS1, FOS, GATA2, HNF4A, STAT1, TFAP2C [PAZAR, DoRothEA confidence D]; DUX4 [ReMap, DoRothEA confidence D]
Phosphorylation at Tyr151 by ABL1 [Reactome]
Phosphorylation at Ser310 by CDK5R1 [Sparser; PMID 20403076, 26634693]
Phosphorylation at Ser397 by CDK5R1 [Sparser; PMID 20403076, 26634693]
Phosphorylation at Ser441 by CDK5R1 [Sparser; PMID 20403076, 26634693]